# Streptomycin biosynthesis - Myxine glutinosa (Atlantic hagfish)
KEGG pathway mglt00521
Organism: Myxine glutinosa (Atlantic hagfish)
Derived from the reference map by orthology, which does not show that the pathway is active here.
Only part of this genome's gene assignments is listed here.
Class: Metabolism > Biosynthesis of other secondary metabolites

Streptomycin is an aminocyclitol-aminoglycoside antibiotic produced by Streptomyces griseus. Streptomycin consists of aminocyclitol (streptidine), 6-deoxyhexose (streptose), and N-methyl-L-glucosamine moieties, which are formed by independent biosynthetic pathways. All of the moieties are derived from D-glucose. The streptidine moiety is synthesized via myo-inositol, which is then oxidized at C-1 and transaminated to give scyllo-inosamine. After phosphorylation, the compound is transamidinated by arginine. The same procedure is repeated at the C-3 position. The streptose moiety is made from D-glucose via a dTDP-glucose pathway. The exact biosynthetic route for the N-methyl-L-glucosamine moiety is unknown, though the biosynthetic gene cluster have been proposed.

Reactions
D-Glucose 1-phosphate <=> D-Glucose 6-phosphate (R08639, EC 5.4.2.2). Catalysed by phosphoglucomutase: PGM1 (137434980).
D-Glucose 6-phosphate <=> 1D-myo-Inositol 3-phosphate (R07324, EC 5.5.1.4). Catalysed by myo-inositol-1-phosphate synthase: ISYNA1 (137414812).
